Purine metabolism - Isoptericola dokdonensis
KEGG pathway ido00230
Organism: Isoptericola dokdonensis (Prokaryotes > Bacteria > Actinomycetota > Isoptericola)
Derived from the reference map by orthology, which does not show that the pathway is active here.
Class: Metabolism > Nucleotide metabolism

[Guanine ribonucleotide biosynthesis, IMP => GDP,GTP (module M00050, complete in this genome)]
1) IMP => Xanthosine 5'-phosphate. IMP + NAD+ + H2O <=> Xanthosine 5'-phosphate + NADH + H+ (R01130, EC 1.1.1.205). Catalysed by IMP dehydrogenase: I598_1561, guaB_2 (I598_1563).
2) Xanthosine 5'-phosphate => GMP. ATP + Xanthosine 5'-phosphate + Ammonia <=> AMP + Diphosphate + GMP (R01230, EC 6.3.5.2). Catalysed by GMP synthase (glutamine-hydrolysing): guaA_1 (I598_1539), guaA_2 (I598_2933), I598_3071. Alternatively: ATP + Xanthosine 5'-phosphate + L-Glutamine + H2O <=> AMP + Diphosphate + GMP + L-Glutamate (R01231, EC 6.3.5.2). Catalysed by GMP synthase (glutamine-hydrolysing): guaA_1, guaA_2, I598_3071.
3) GMP <=> GDP. ATP + GMP <=> ADP + GDP (R00332, EC 2.7.4.8). Catalysed by guanylate kinase: gmk (I598_0595).
4) GDP <=> GTP. ATP + GDP <=> ADP + GTP (R00330, EC 2.7.4.6). Catalysed by nucleoside-diphosphate kinase: ndkA (I598_1087).

[Adenine ribonucleotide biosynthesis, IMP => ADP,ATP (module M00049, complete in this genome)]
1) IMP => N6-(1,2-Dicarboxyethyl)-AMP. GTP + IMP + L-Aspartate <=> GDP + Orthophosphate + N6-(1,2-Dicarboxyethyl)-AMP (R01135, EC 6.3.4.4). Catalysed by adenylosuccinate synthase: purA (I598_2073).
2) N6-(1,2-Dicarboxyethyl)-AMP => AMP. N6-(1,2-Dicarboxyethyl)-AMP <=> Fumarate + AMP (R01083, EC 4.3.2.2). Catalysed by adenylosuccinate lyase: purB (I598_2185).
3) AMP <=> ADP. ATP + AMP <=> 2 ADP (R00127, EC 2.7.4.3). Catalysed by adenylate kinase: adk (I598_1616).
4) ADP <=> ATP. ATP + NDP <=> ADP + Nucleoside triphosphate (R00331, EC 2.7.4.6). Catalysed by nucleoside-diphosphate kinase: ndkA.

[Deoxyribonucleotide biosynthesis, ADP/GDP/CDP/UDP => dATP/dGTP/dCTP/dUTP (module M00053, complete in this genome)]
1) ADP => dADP. dADP + Thioredoxin disulfide + H2O <=> Thioredoxin + ADP (R02017, EC 1.17.4.1). Catalysed by ribonucleoside-diphosphate reductase alpha chain: nrdE2 (I598_3453); ribonucleoside-diphosphate reductase beta chain: nrdF2 (I598_3455).
2) dADP <=> dATP. ATP + dADP <=> ADP + dATP (R01137, EC 2.7.4.6). Catalysed by nucleoside-diphosphate kinase: ndkA.
3) New starting compound: GDP => dGDP. dGDP + Thioredoxin disulfide + H2O <=> GDP + Thioredoxin (R02019, EC 1.17.4.1). Catalysed by ribonucleoside-diphosphate reductase alpha chain: nrdE2; ribonucleoside-diphosphate reductase beta chain: nrdF2.
4) dGDP <=> dGTP. ATP + dGDP <=> ADP + dGTP (R01857, EC 2.7.4.6). Catalysed by nucleoside-diphosphate kinase: ndkA.
5) New starting compound: CDP => dCDP. dCDP + Thioredoxin disulfide + H2O <=> Thioredoxin + CDP (R02024, EC 1.17.4.1). Catalysed by ribonucleoside-diphosphate reductase alpha chain: nrdE2; ribonucleoside-diphosphate reductase beta chain: nrdF2.
6) dCDP => dCTP. ATP + dCDP <=> ADP + dCTP (R02326, EC 2.7.4.6). Catalysed by nucleoside-diphosphate kinase: ndkA.
7) New starting compound: UDP => dUDP. dUDP + Thioredoxin disulfide + H2O <=> Thioredoxin + UDP (R02018, EC 1.17.4.1). Catalysed by ribonucleoside-diphosphate reductase alpha chain: nrdE2; ribonucleoside-diphosphate reductase beta chain: nrdF2.
8) dUDP => dUTP. ATP + dUDP <=> ADP + dUTP (R02331, EC 2.7.4.6). Catalysed by nucleoside-diphosphate kinase: ndkA.

[De novo purine biosynthesis, PRPP + glutamine => IMP (module M00048, partly present)]
1) 5-Phospho-alpha-D-ribose 1-diphosphate + L-Glutamine => 5-Phosphoribosylamine. 5-Phosphoribosylamine + Diphosphate + L-Glutamate <=> L-Glutamine + 5-Phospho-alpha-D-ribose 1-diphosphate + H2O (R01072, EC 2.4.2.14). Catalysed by amidophosphoribosyltransferase: purF (I598_2020).
2) 5-Phosphoribosylamine => 5'-Phosphoribosylglycinamide. ATP + 5-Phosphoribosylamine + Glycine <=> ADP + Orthophosphate + 5'-Phosphoribosylglycinamide (R04144, EC 6.3.4.13). Catalysed by phosphoribosylamine---glycine ligase: purD (I598_2070).
3) 5'-Phosphoribosylglycinamide => 5'-Phosphoribosyl-N-formylglycinamide. 10-Formyltetrahydrofolate + 5'-Phosphoribosylglycinamide <=> Tetrahydrofolate + 5'-Phosphoribosyl-N-formylglycinamide (R04325, EC 2.1.2.2). Catalysed by phosphoribosylglycinamide formyltransferase 1: purN (I598_1503).
4) 5'-Phosphoribosyl-N-formylglycinamide => 2-(Formamido)-N1-(5'-phosphoribosyl)acetamidine. ATP + 5'-Phosphoribosyl-N-formylglycinamide + L-Glutamine + H2O <=> ADP + Orthophosphate + 2-(Formamido)-N1-(5'-phosphoribosyl)acetamidine + L-Glutamate (R04463, EC 6.3.5.3). Catalysed by phosphoribosylformylglycinamidine synthase subunit PurS: I598_2065; phosphoribosylformylglycinamidine synthase subunit PurQ / glutaminase: purQ (I598_2064); phosphoribosylformylglycinamidine synthase subunit PurL: purL (I598_2034).
5) 2-(Formamido)-N1-(5'-phosphoribosyl)acetamidine => Aminoimidazole ribotide. ATP + 2-(Formamido)-N1-(5'-phosphoribosyl)acetamidine <=> ADP + Orthophosphate + Aminoimidazole ribotide (R04208, EC 6.3.3.1). Catalysed by phosphoribosylformylglycinamidine cyclo-ligase: purM (I598_2019).
6) Aminoimidazole ribotide => 5-Carboxyamino-1-(5-phospho-D-ribosyl)imidazole. ATP + Aminoimidazole ribotide + HCO3- <=> ADP + Orthophosphate + 5-Carboxyamino-1-(5-phospho-D-ribosyl)imidazole (R07404, EC 6.3.4.18). Catalysed by 5-(carboxyamino)imidazole ribonucleotide synthase: purK (I598_3308).
7) 5-Carboxyamino-1-(5-phospho-D-ribosyl)imidazole <=> 1-(5-Phospho-D-ribosyl)-5-amino-4-imidazolecarboxylate (R07405, EC 5.4.99.18). Catalysed by 5-(carboxyamino)imidazole ribonucleotide mutase: purE (I598_3309).
8) 1-(5-Phospho-D-ribosyl)-5-amino-4-imidazolecarboxylate <=> 1-(5'-Phosphoribosyl)-5-amino-4-(N-succinocarboxamide)-imidazole. Reaction R04591. No gene is listed for this step.
9) 1-(5'-Phosphoribosyl)-5-amino-4-(N-succinocarboxamide)-imidazole <=> 1-(5'-Phosphoribosyl)-5-amino-4-imidazolecarboxamide. 1-(5'-Phosphoribosyl)-5-amino-4-(N-succinocarboxamide)-imidazole <=> Fumarate + 1-(5'-Phosphoribosyl)-5-amino-4-imidazolecarboxamide (R04559, EC 4.3.2.2). Catalysed by adenylosuccinate lyase: purB.
10) 1-(5'-Phosphoribosyl)-5-amino-4-imidazolecarboxamide => 1-(5'-Phosphoribosyl)-5-formamido-4-imidazolecarboxamide. 10-Formyltetrahydrofolate + 1-(5'-Phosphoribosyl)-5-amino-4-imidazolecarboxamide <=> Tetrahydrofolate + 1-(5'-Phosphoribosyl)-5-formamido-4-imidazolecarboxamide (R04560, EC 2.1.2.3). Catalysed by phosphoribosylaminoimidazolecarboxamide formyltransferase / IMP cyclohydrolase: purH (I598_1495).
11) 1-(5'-Phosphoribosyl)-5-formamido-4-imidazolecarboxamide <=> IMP. IMP + H2O <=> 1-(5'-Phosphoribosyl)-5-formamido-4-imidazolecarboxamide (R01127, EC 3.5.4.10). Catalysed by phosphoribosylaminoimidazolecarboxamide formyltransferase / IMP cyclohydrolase: purH.

[Purine degradation, xanthine => urea (module M00546, partly present)]
1) Xanthine => Urate. Reaction R02103 or R02107. No gene is listed for this step.
2) Urate => 5-Hydroxyisourate. Urate + NADH + H+ + Oxygen <=> 5-Hydroxyisourate + NAD+ + H2O (R09514, EC 1.14.13.113). Catalysed by FAD-dependent urate hydroxylase: hpxO_2 (I598_1238).
3) 5-Hydroxyisourate => 5-Hydroxy-2-oxo-4-ureido-2,5-dihydro-1H-imidazole-5-carboxylate. 5-Hydroxyisourate + H2O <=> 5-Hydroxy-2-oxo-4-ureido-2,5-dihydro-1H-imidazole-5-carboxylate (R06601, EC 3.5.2.17). Catalysed by 5-hydroxyisourate hydrolase: hiuH (I598_1237).
4) 5-Hydroxy-2-oxo-4-ureido-2,5-dihydro-1H-imidazole-5-carboxylate => (S)-Allantoin. 5-Hydroxy-2-oxo-4-ureido-2,5-dihydro-1H-imidazole-5-carboxylate <=> (S)-Allantoin + CO2 (R06604, EC 4.1.1.97). Catalysed by 2-oxo-4-hydroxy-4-carboxy-5-ureidoimidazoline decarboxylase: uao (I598_1236).
5) (S)-Allantoin <=> Allantoate. (S)-Allantoin + H2O <=> Allantoate (R02425, EC 3.5.2.5). Catalysed by allantoinase: allB (I598_1234).
6) Allantoate <=> Urea. Reaction R02422. No gene is listed for this step.

[Adenine ribonucleotide degradation, AMP => Urate (module M00958, partly present)]
1) AMP => IMP. Reaction R00181. No gene is listed for this step.
2) IMP => Inosine. IMP + H2O <=> Inosine + Orthophosphate (R01126, EC 3.1.3.5). Catalysed by 5'-nucleotidase: cel5A (I598_2022), yhcR (I598_2646); 5'-nucleotidase: nagD (I598_2081).
3) From the substrate of step 1: AMP => Adenosine. AMP + H2O <=> Adenosine + Orthophosphate (R00183, EC 3.1.3.5). Catalysed by 5'-nucleotidase: cel5A, yhcR; 5'-nucleotidase: nagD.
4) Adenosine => Inosine. Adenosine + H2O <=> Inosine + Ammonia (R01560, EC 3.5.4.4). Catalysed by adenosine deaminase: I598_1319, I598_1660; purine-nucleoside/S-methyl-5'-thioadenosine phosphorylase / adenosine deaminase: yfiH (I598_0964).
5) Inosine <=> Hypoxanthine. Inosine + Orthophosphate <=> Hypoxanthine + alpha-D-Ribose 1-phosphate (R01863, EC 2.4.2.1). Catalysed by purine-nucleoside phosphorylase: punA (I598_1313); purine-nucleoside/S-methyl-5'-thioadenosine phosphorylase / adenosine deaminase: yfiH.
6) Hypoxanthine => Xanthine. Reaction R01768 or R01769. No gene is listed for this step.
7) Xanthine => Urate. Reaction R02103 or R02107. No gene is listed for this step.

[Guanine ribonucleotide degradation, GMP => Urate (module M00959, partly present)]
1) GMP => Guanosine. GMP + H2O <=> Guanosine + Orthophosphate (R01227, EC 3.1.3.5). Catalysed by 5'-nucleotidase: cel5A, yhcR; 5'-nucleotidase: nagD.
2) Guanosine <=> Guanine. Guanosine + Orthophosphate <=> Guanine + alpha-D-Ribose 1-phosphate (R02147, EC 2.4.2.1). Catalysed by purine-nucleoside phosphorylase: punA; purine-nucleoside/S-methyl-5'-thioadenosine phosphorylase / adenosine deaminase: yfiH.
3) Guanine => Xanthine. Reaction R01676. No gene is listed for this step.
4) Xanthine => Urate. Reaction R02103 or R02107. No gene is listed for this step.

[Further reactions]
D-Ribose 5-phosphate => 5-Phospho-alpha-D-ribose 1-diphosphate. ATP + D-Ribose 5-phosphate <=> AMP + 5-Phospho-alpha-D-ribose 1-diphosphate (R01049, EC 2.7.6.1). Catalysed by ribose-phosphate pyrophosphokinase: prs (I598_3189).
1-(5'-Phosphoribosyl)-5-amino-4-imidazolecarboxamide <=> 5-Amino-4-imidazolecarboxyamide. 1-(5'-Phosphoribosyl)-5-amino-4-imidazolecarboxamide + Diphosphate <=> 5-Amino-4-imidazolecarboxyamide + 5-Phospho-alpha-D-ribose 1-diphosphate (R04378, EC 2.4.2.7). Catalysed by adenine phosphoribosyltransferase: apt (I598_0541).
Adenine => Hypoxanthine. Adenine + H2O <=> Hypoxanthine + Ammonia (R01244, EC 3.5.4.2). Catalysed by adenine deaminase: I598_2316.
Hypoxanthine => IMP. IMP + Diphosphate <=> Hypoxanthine + 5-Phospho-alpha-D-ribose 1-diphosphate (R01132, EC 2.4.2.8). Catalysed by hypoxanthine phosphoribosyltransferase: hpt (I598_3011).
Adenine <=> Deoxyadenosine. Deoxyadenosine + Orthophosphate <=> Adenine + 2-Deoxy-D-ribose 1-phosphate (R02557, EC 2.4.2.1). Catalysed by purine-nucleoside phosphorylase: punA.
dAMP <=> dADP. ATP + dAMP <=> ADP + dADP (R01547, EC 2.7.4.3). Catalysed by adenylate kinase: adk.
dAMP <=> Deoxyadenosine. dAMP + H2O <=> Deoxyadenosine + Orthophosphate (R02088, EC 3.1.3.5). Catalysed by 5'-nucleotidase: cel5A, yhcR; 5'-nucleotidase: nagD.
Deoxyadenosine => Deoxyinosine. Deoxyadenosine + H2O <=> Deoxyinosine + Ammonia (R02556, EC 3.5.4.4). Catalysed by adenosine deaminase: I598_1319, I598_1660.
Deoxyinosine <=> Hypoxanthine. Deoxyinosine + Orthophosphate <=> Hypoxanthine + 2-Deoxy-D-ribose 1-phosphate (R02748, EC 2.4.2.1). Catalysed by purine-nucleoside phosphorylase: punA.
AMP <=> Adenine. AMP + Diphosphate <=> Adenine + 5-Phospho-alpha-D-ribose 1-diphosphate (R00190, EC 2.4.2.7). Catalysed by adenine phosphoribosyltransferase: apt.
Adenosine <=> Adenine. Adenosine + Orthophosphate <=> Adenine + alpha-D-Ribose 1-phosphate (R01561, EC 2.4.2.1). Catalysed by purine-nucleoside phosphorylase: punA; purine-nucleoside/S-methyl-5'-thioadenosine phosphorylase / adenosine deaminase: yfiH.
Xanthine => Xanthosine 5'-phosphate. Xanthosine 5'-phosphate + Diphosphate <=> Xanthine + 5-Phospho-alpha-D-ribose 1-diphosphate (R02142, EC 2.4.2.8). Catalysed by hypoxanthine phosphoribosyltransferase: hpt.
Xanthosine 5'-phosphate => Xanthosine. Xanthosine 5'-phosphate + H2O <=> Xanthosine + Orthophosphate (R02719, EC 3.1.3.5). Catalysed by 5'-nucleotidase: cel5A, yhcR; 5'-nucleotidase: nagD.
Xanthosine <=> Xanthine. Xanthosine + Orthophosphate <=> Xanthine + alpha-D-Ribose 1-phosphate (R02297, EC 2.4.2.1). Catalysed by purine-nucleoside phosphorylase: punA.
Allantoate => (S)-Ureidoglycine. Allantoate + H2O <=> (S)-Ureidoglycine + Ammonia + CO2 (R02423, EC 3.5.3.9). Catalysed by allantoate deiminase: amaB (I598_1230).
Urea => HCO3- + Ammonia. Urea + 2 H2O <=> HCO3- + 2 Ammonia (R13420, EC 3.5.1.5). Catalysed by urease subunit alpha: ureC (I598_1577); urease subunit beta: ureB (I598_1576); urease subunit gamma: ureA1 (I598_1575).
(S)-Ureidoglycine => Glycine + Oxalureate. (S)-Ureidoglycine + Glyoxylate <=> Glycine + Oxalureate (R10908, EC 2.6.1.112). Catalysed by (S)-ureidoglycine---glyoxylate transaminase: pucG (I598_1231).
ADP => P1,P4-Bis(5'-adenosyl)tetraphosphate. ADP + ATP <=> Orthophosphate + P1,P4-Bis(5'-adenosyl)tetraphosphate (R00126, EC 2.7.7.53). Catalysed by ATP adenylyltransferase: I598_0525.
ATP => 3',5'-Cyclic AMP. ATP <=> 3',5'-Cyclic AMP + Diphosphate (R00089, EC 4.6.1.1). Catalysed by adenylate cyclase: I598_1300.
GMP => IMP. IMP + Ammonia + NADP+ <=> GMP + NADPH + H+ (R01134, EC 1.7.1.7). Catalysed by GMP reductase: guaB_1 (I598_0450).
Guanine => GMP. GMP + Diphosphate <=> Guanine + 5-Phospho-alpha-D-ribose 1-diphosphate (R01229, EC 2.4.2.8). Catalysed by hypoxanthine phosphoribosyltransferase: hpt.
dGTP => dGMP. dGTP + H2O <=> dGMP + Diphosphate (R01855, EC 3.6.1.-). Catalysed by XTP/dITP diphosphohydrolase: rdgB (I598_1247).
dGMP <=> Deoxyguanosine. dGMP + H2O <=> Deoxyguanosine + Orthophosphate (R01968, EC 3.1.3.5). Catalysed by 5'-nucleotidase: cel5A, yhcR; 5'-nucleotidase: nagD.
dGMP <=> dGDP. ATP + dGMP <=> ADP + dGDP (R02090, EC 2.7.4.8). Catalysed by guanylate kinase: gmk.
N6-Succino-2-amino-2'-deoxyadenylate => dZMP. N6-Succino-2-amino-2'-deoxyadenylate <=> dZMP + Fumarate (R12851, EC 4.3.2.2). Catalysed by adenylosuccinate lyase: purB.
dZMP => dZDP. dZMP + ATP <=> dZDP + ADP (R12852, EC 2.7.4.8). Catalysed by guanylate kinase: gmk.
dZDP => dZTP. dZDP + ATP <=> dZTP + ADP (R12853, EC 2.7.4.6). Catalysed by nucleoside-diphosphate kinase: ndkA.
Deoxyguanosine <=> Guanine. Deoxyguanosine + Orthophosphate <=> Guanine + 2-Deoxy-D-ribose 1-phosphate (R01969, EC 2.4.2.1). Catalysed by purine-nucleoside phosphorylase: punA.
dGTP => Deoxyguanosine. dGTP + H2O <=> Deoxyguanosine + Triphosphate (R01856, EC 3.1.5.1). Catalysed by dGTPase: dgt (I598_0277).
GTP => Guanosine 3'-diphosphate 5'-triphosphate. ATP + GTP <=> AMP + Guanosine 3'-diphosphate 5'-triphosphate (R00429, EC 2.7.6.5). Catalysed by GTP diphosphokinase / guanosine-3',5'-bis(diphosphate) 3'-diphosphatase: relA (I598_0542); GTP pyrophosphokinase: ywaC (I598_2469).
Guanosine 3'-diphosphate 5'-triphosphate <=> Guanosine 3',5'-bis(diphosphate). Guanosine 3'-diphosphate 5'-triphosphate + H2O <=> Guanosine 3',5'-bis(diphosphate) + Orthophosphate (R03409, EC 3.6.1.11, 3.6.1.40). Catalysed by exopolyphosphatase / guanosine-5'-triphosphate,3'-diphosphate pyrophosphatase: gppA_1 (I598_2757), gppA_2 (I598_3233).
Guanosine 3',5'-bis(diphosphate) <=> GDP. Guanosine 3',5'-bis(diphosphate) + H2O <=> GDP + Diphosphate (R00336, EC 3.1.7.2). Catalysed by GTP diphosphokinase / guanosine-3',5'-bis(diphosphate) 3'-diphosphatase: relA.
GTP => 3',5'-Cyclic GMP. GTP <=> 3',5'-Cyclic GMP + Diphosphate (R00434, EC 4.6.1.1). Catalysed by adenylate cyclase: I598_1300.
IDP <=> ITP. ATP + IDP <=> ADP + ITP (R00722, EC 2.7.4.6). Catalysed by nucleoside-diphosphate kinase: ndkA.
ITP => IMP. ITP + H2O <=> IMP + Diphosphate (R00720, EC 3.6.1.66). Catalysed by XTP/dITP diphosphohydrolase: rdgB.
alpha-D-Ribose 1-phosphate <=> D-Ribose 5-phosphate (R01057, EC 5.4.2.2). Catalysed by phosphoglucomutase: pgm (I598_2191).
XTP => Xanthosine 5'-phosphate. XTP + H2O <=> Xanthosine 5'-phosphate + Diphosphate (R02720, EC 3.6.1.66). Catalysed by XTP/dITP diphosphohydrolase: rdgB.
dIDP <=> dITP. ATP + dIDP <=> ADP + dITP (R03530, EC 2.7.4.6). Catalysed by nucleoside-diphosphate kinase: ndkA.
dITP => 2'-Deoxyinosine 5'-phosphate. dITP + H2O <=> 2'-Deoxyinosine 5'-phosphate + Diphosphate (R03531, EC 3.6.1.66). Catalysed by XTP/dITP diphosphohydrolase: rdgB.
Sulfate => Adenylyl sulfate. ATP + Sulfate <=> Diphosphate + Adenylyl sulfate (R00529, EC 2.7.7.4). Catalysed by sulfate adenylyltransferase subunit 1: cysNC (I598_3348); sulfate adenylyltransferase subunit 2: cysD (I598_3347); sulfate adenylyltransferase: cysC (I598_3345).
Adenylyl sulfate => P1,P4-Bis(5'-adenosyl)tetraphosphate. Adenylyl sulfate + ATP <=> Sulfate + P1,P4-Bis(5'-adenosyl)tetraphosphate (R01618, EC 2.7.7.53). Catalysed by ATP adenylyltransferase: I598_0525.

[Compounds on the reference map, across all species]
ATP; ADP; CO2; Ammonia; AMP; GDP; Glycine; DNA; GTP; RNA; Glyoxylate; 3'-Phosphoadenylyl sulfate; Adenosine 3',5'-bisphosphate; Sulfate; L-Glutamine; ITP; Urea; IDP; D-Ribose 5-phosphate; 5-Phospho-alpha-D-ribose 1-diphosphate; IMP; dATP; GMP; Adenine; Carbamoyl phosphate; dADP; Oxalate; Adenosine; Adenylyl sulfate; Guanine; Hypoxanthine; dGTP; HCO3-; Inosine; ADP-ribose; Deoxyguanosine; dAMP; dGDP; dGMP; Urate; Xanthine; Guanosine; Allantoate; Deoxyadenosine; 3',5'-Cyclic AMP; (S)-Ureidoglycolate; alpha-D-Ribose 1-phosphate; Xanthosine 5'-phosphate; XTP; Oxalureate; 3',5'-Cyclic GMP; Guanosine 3',5'-bis(diphosphate); P1,P4-Bis(5'-adenosyl)tetraphosphate; P1,P4-Bis(5'-guanosyl) tetraphosphate; dIDP; dITP; 3'-AMP; Oxamate; Xanthosine; (S)-Ureidoglycine; (R)(-)-Allantoin; (S)-Allantoin; 2',3'-Cyclic AMP; N-Formiminoglycine; 5-Phosphoribosylamine; Aminoimidazole ribotide; Adenosine tetraphosphate; Inosine 5'-tetraphosphate; N6-(1,2-Dicarboxyethyl)-AMP; 5'-Phosphoribosylglycinamide; 5-Amino-4-imidazolecarboxyamide; 5'-Phosphoribosyl-N-formylglycinamide; P1,P4-Bis(5'-xanthosyl) tetraphosphate; Guanosine 3'-diphosphate 5'-triphosphate; 2-(Formamido)-N1-(5'-phosphoribosyl)acetamidine; 1-(5'-Phosphoribosyl)-5-amino-4-imidazolecarboxamide; 1-(5'-Phosphoribosyl)-5-formamido-4-imidazolecarboxamide; 1-(5-Phospho-D-ribosyl)-5-amino-4-imidazolecarboxylate; 1-(5'-Phosphoribosyl)-5-amino-4-(N-succinocarboxamide)-imidazole; 5-Aminoimidazole; Deoxyinosine; Urate-3-ribonucleoside; 5-Ureido-4-imidazole carboxylate; 5-Amino-4-imidazole carboxylate; Acetyl adenylate; Guanosine 3'-phosphate; 2',3'-Cyclic GMP; Imidazolone; 2'-Deoxyinosine 5'-phosphate; P1,P3-Bis(5'-adenosyl) triphosphate; 5'-Benzoylphosphoadenosine; 5'-Butyrylphosphoinosine; 5-Hydroxyisourate; 5-Hydroxy-2-oxo-4-ureido-2,5-dihydro-1H-imidazole-5-carboxylate; 5-Carboxyamino-1-(5-phospho-D-ribosyl)imidazole; N6-Succino-2-amino-2'-deoxyadenylate; dZMP; dZDP; dZTP; 8-Hydroxyadenine; 2,8-Dihydroxyadenine

[Modules complete in this genome]
Adenine ribonucleotide biosynthesis, IMP => ADP,ATP (M00049)
Guanine ribonucleotide biosynthesis, IMP => GDP,GTP (M00050)
Deoxyribonucleotide biosynthesis, ADP/GDP/CDP/UDP => dATP/dGTP/dCTP/dUTP (M00053)
PRPP biosynthesis, ribose-5P => PRPP (M00005)

[Related pathways]
Pentose phosphate pathway; Arginine biosynthesis; Alanine, aspartate and glutamate metabolism; Glycine, serine and threonine metabolism; Histidine metabolism; Glyoxylate and dicarboxylate metabolism; Thiamine metabolism; Riboflavin metabolism; Folate biosynthesis
